RNA polymerase - Mycolicibacterium fallax
KEGG pathway mfx03020
Organism: Mycolicibacterium fallax (Prokaryotes > Bacteria > Actinomycetota > Mycolicibacterium)
The steps and any description are KEGG's general ones. This genome's genes are matched to them by orthology.
Class: Genetic Information Processing > Transcription

[Genes]
  rpoB (MFAL_21580): DNA-directed RNA polymerase subunit beta [K03043; EC 2.7.7.6]
  rpoC (MFAL_21570): DNA-directed RNA polymerase subunit beta' [K03046; EC 2.7.7.6]
  rpoA (MFAL_20680): DNA-directed RNA polymerase subunit alpha [K03040; EC 2.7.7.6]
  rpoZ (MFAL_05850): DNA-directed RNA polymerase subunit omega [K03060; EC 2.7.7.6]
